Lysine degradation - Georgenia sp. TF02-10
KEGG pathway gew00310
Organism: Georgenia sp. TF02-10 (Prokaryotes > Bacteria > Actinomycetota > Georgenia)
The steps and any description are KEGG's general ones. This genome's genes are matched to them by orthology.
Only part of this genome's gene assignments is listed here.
Class: Metabolism > Amino acid metabolism

Reactions:
* Acetoacetyl-CoA => Acetyl-CoA. 2 Acetyl-CoA <=> CoA + Acetoacetyl-CoA (R00238, EC 2.3.1.9). Catalysed by acetyl-CoA C-acetyltransferase: MF406_17125.
* Enzyme N6-(dihydrolipoyl)lysine => Enzyme N6-(lipoyl)lysine. Enzyme N6-(dihydrolipoyl)lysine + NAD+ <=> Enzyme N6-(lipoyl)lysine + NADH + H+ (R07618, EC 1.8.1.4). Catalysed by dihydrolipoyl dehydrogenase: lpdA (MF406_10535), lpdA (MF406_18210).
